Target: Zc3h18
Organism: Mus musculus (translated from human by orthology)
Identifier: G3X8T2

Regulation collected from pathway and interaction resources:
Atm (Serine-protein kinase ATM) acts on Zc3h18 [SPIKE; PMID 20164059]
Signalling regulators without a cited paper, each acts on Zc3h18: Cdk2 [HPRD, PhosphoSite, iPTMnet, phosphoELM]
Binding partners, no direction known: Srrt [ELM, HINT; PMID 28297668, 36002457, 37329882, 29298432, 33961781]